Organism: Trematosphaeria pertusa. Proteins placed by automatic annotation (unreviewed entries).

Sub-pathway: betaine aldehyde from choline (monooxygenase route)
Step 1 of 1: choline monooxygenase (EC 1.14.15.7). Genes: BU26DRAFT_432834 (A0A6A6I4Y3), BU26DRAFT_23329 (A0A6A6J1G9)
  choline + 2 reduced [2Fe-2S]-[ferredoxin] + O2 + 2 H(+) = betaine aldehyde hydrate + 2 oxidized [2Fe-2S]-[ferredoxin] + H2O [RHEA:17769]

Pathway: betaine biosynthesis via choline pathway (amine and polyamine biosynthesis) in Trematosphaeria pertusa.
